Treponema pallidum MD530xe
==========================

Carbohydrate-active enzymes of this genome, by CAZy family (locus or protein name [GenBank protein]).
Taxonomy ID: 160
Lineage: cellular organisms; Bacteria; Pseudomonadati; Spirochaetota; Spirochaetia; Treponematales; Treponemataceae; Treponema
Glycoside Hydrolases (GH) in 5 proteins; GlycosylTransferases (GT) in 5 proteins; Carbohydrate-Binding Modules (CBM) in 7 proteins

GH23 (1): KEA80_00210 [QUK82902.1]
GH23+CBM50+CBM50 (1): KEA80_03110 [QUK82508.1]
GH57 (2): KEA80_01775 [QUK83171.1]; KEA80_00760 [QUK82999.1]
GH63 (1): KEA80_04615 [QUK82771.1]
GT26 (1): KEA80_01410 [QUK83109.1]
GT28 (1): KEA80_02600 (MurG) [QUK83314.1]
GT51 (1): KEA80_03535 [QUK82578.1]
GT119 (2): KEA80_02480 (RodA) [QUK83297.1]; KEA80_01920 (FtsW) [QUK83197.1]
CBM50 (4): KEA80_00205 [QUK82901.1]; KEA80_00800 [QUK83007.1]; KEA80_03540 [QUK83365.1]; KEA80_01315 [QUK83094.1]
CBM50+CBM50 (2): KEA80_04295 [QUK82717.1]; KEA80_02195 [QUK83248.1]